Indole alkaloid biosynthesis - Andrographis paniculata
KEGG pathway apan00901
Organism: Andrographis paniculata (Eukaryotes > Plants > Eudicots > Acanthus family)
The steps and any description are KEGG's general ones. This genome's genes are matched to them by orthology.
Class: Metabolism > Biosynthesis of other secondary metabolites

Reactions
* Vindoline + Catharanthine <=> 3',4'-Anhydrovinblastine (R05858). Catalysed by peroxidase PRX1: 127246689.
* L-Tryptophan => Tryptamine. L-Tryptophan <=> Tryptamine + CO2 (R00685, EC 4.1.1.105, 4.1.1.28). Catalysed by aromatic-L-amino-acid/L-tryptophan decarboxylase: 127247165, 127249458, 127259200.
